Organism: Mus musculus
Source: Rat Genome Database Pathway Ontology annotations
Evidence codes: IEA electronic annotation; ISO sequence orthology

Genes annotated directly: IEA from KEGG; ISO from SMPDB (15):
- Acaca (acetyl-Coenzyme A carboxylase alpha)
- Acss3 (acyl-CoA synthetase short-chain family member 3)
- Ldhal6b (lactate dehydrogenase A-like 6B)
- Acss1 (acyl-CoA synthetase short-chain family member 1)
- Aldh6a1 (aldehyde dehydrogenase family 6, subfamily A1)
- Abat (4-aminobutyrate aminotransferase)
- Acadm (acyl-Coenzyme A dehydrogenase, medium chain)
- Mlycd (malonyl-CoA decarboxylase)
- Acat1 (acetyl-Coenzyme A acetyltransferase 1)
- Mcee (methylmalonyl CoA epimerase)
- Echs1 (enoyl Coenzyme A hydratase, short chain, 1, mitochondrial)
- Mmut (methylmalonyl-Coenzyme A mutase)
- Pcca (propionyl-Coenzyme A carboxylase, alpha polypeptide)
- Hibch (3-hydroxyisobutyryl-Coenzyme A hydrolase)
- Pccb (propionyl Coenzyme A carboxylase, beta polypeptide)

Genes annotated directly: IEA from KEGG (18):
Acacb, Acat2, Acss2, Aldh1a1, Aldh1b1, Aldh2, Aldh3a2, Aldh7a1, Aldh9a1, Ehhadh, Hadha, Ldha, Ldhb, Ldhb-ps, Ldhc, Sucla2, Suclg1, Suclg2

Genes annotated directly: ISO from SMPDB (4):
Bckdha Bckdhb Dld Dbt

Pathway: propanoate metabolic pathway
Those metabolic reactions involved in the synthesis, utilization and/or degradation of propanoate - any salt or ester of propanoic or propionic acid. Several propanoates are used in the food industry.
Identifier: PW:0000064
Parent terms: is a carbohydrate metabolic pathway
